L-tryptophan biosynthesis in Thermomonas brevis

Class: Amino-acid biosynthesis. Proteins placed by automatic annotation (unreviewed entries).

Sub-pathway: L-tryptophan from chorismate
Step 1 of 5: anthranilate synthase (EC 4.1.3.27). Genes: trpE (H9L17_07110, A0A7G9QX10)
  chorismate + L-glutamine = anthranilate + pyruvate + L-glutamate + H(+) [RHEA:21732]
Step 2 of 5: anthranilate phosphoribosyltransferase (EC 2.4.2.18). Genes: trpD (H9L17_07070, A0A7G9QX02)
  N-(5-phospho-beta-D-ribosyl)anthranilate + diphosphate = 5-phospho-alpha-D-ribose 1-diphosphate + anthranilate [RHEA:11768]
Step 3 of 5: phosphoribosylanthranilate isomerase (EC 5.3.1.24). Genes: trpF (H9L17_03435, A0A7G9QV43)
  N-(5-phospho-beta-D-ribosyl)anthranilate = 1-(2-carboxyphenylamino)-1-deoxy-D-ribulose 5-phosphate [RHEA:21540]
Step 4 of 5: indole-3-glycerol-phosphate synthase (EC 4.1.1.48). Genes: trpC (H9L17_07060, A0A7G9QX00)
  1-(2-carboxyphenylamino)-1-deoxy-D-ribulose 5-phosphate + H(+) = (1S,2R)-1-C-(indol-3-yl)glycerol 3-phosphate + CO2 + H2O [RHEA:23476]
Step 5 of 5: tryptophan synthase (EC 4.2.1.20). Genes: trpA (H9L17_03420, A0A7G9QV40), trpB (H9L17_03430, A0A7G9QV42)
  (1S,2R)-1-C-(indol-3-yl)glycerol 3-phosphate + L-serine = D-glyceraldehyde 3-phosphate + L-tryptophan + H2O [RHEA:10532]
